# Cell wall organisation > pectin > homogalacturonan > biosynthesis > methyltransferase (QUA)

Organism: Actinidia chinensis
Source: MapMan bin assignment (PLAZA 5.0)

Genes assigned to this bin (1):
- Actinidia32929

Identifier: 21.3.1.1.2
Parent bin: Cell wall organisation > pectin > homogalacturonan > biosynthesis
